Regulon: Zpz_sc00047.1.g00410.1.am.mk targets (part 4 of 7)
Species: Zoysia pacifica
Database: PlantRegMap
Method: promoter motif matches that lie in conserved elements or pass the FunTFBS conservation filter

Targets with a motif in a conserved element, continued:
Zpz_sc00460.1.g00220.1.sm.mk Zpz_sc00461.1.g00090.1.am.mk Zpz_sc00461.1.g00120.1.am.mk Zpz_sc00461.1.g00160.1.sm.mkhc Zpz_sc00461.1.g00190.1.am.mk Zpz_sc00461.1.g00230.1.sm.mkhc Zpz_sc00461.1.g00240.1.am.mk Zpz_sc00461.1.g00250.1.am.mkhc Zpz_sc00461.1.g00300.1.sm.mkhc Zpz_sc00462.1.g00020.1.am.mkhc Zpz_sc00465.1.g00100.1.am.mk Zpz_sc00465.1.g00110.1.am.mk Zpz_sc00465.1.g00140.1.sm.mkhc Zpz_sc00465.1.g00210.1.sm.mkhc Zpz_sc00466.1.g00060.1.sm.mkhc Zpz_sc00466.1.g00100.1.am.mk Zpz_sc00466.1.g00120.1.sm.mk Zpz_sc00466.1.g00130.1.sm.mk Zpz_sc00467.1.g00100.1.sm.mkhc Zpz_sc00468.1.g00120.1.sm.mk Zpz_sc00469.1.g00020.1.am.mk Zpz_sc00470.1.g00040.1.sm.mkhc Zpz_sc00470.1.g00070.1.am.mk Zpz_sc00470.1.g00110.1.sm.mkhc Zpz_sc00470.1.g00130.1.am.mkhc
Zpz_sc00470.1.g00180.1.am.mk Zpz_sc00470.1.g00210.1.sm.mkhc Zpz_sc00470.1.g00220.1.am.mk Zpz_sc00470.1.g00250.1.am.mk Zpz_sc00470.1.g00290.1.sm.mkhc Zpz_sc00470.1.g00300.1.am.mkhc Zpz_sc00470.1.g00360.1.sm.mkhc Zpz_sc00470.1.g00380.1.am.mk Zpz_sc00471.1.g00170.1.am.mk Zpz_sc00471.1.g00180.1.sm.mkhc Zpz_sc00471.1.g00260.1.am.mkhc Zpz_sc00471.1.g00370.1.sm.mkhc Zpz_sc00472.1.g00100.1.sm.mkhc Zpz_sc00472.1.g00130.1.sm.mk Zpz_sc00472.1.g00140.1.am.mk Zpz_sc00472.1.g00410.1.sm.mk Zpz_sc00475.1.g00030.1.sm.mk Zpz_sc00475.1.g00140.1.am.mk Zpz_sc00475.1.g00150.1.sm.mkhc Zpz_sc00475.1.g00170.1.sm.mk Zpz_sc00476.1.g00130.1.sm.mk Zpz_sc00477.1.g00030.1.am.mkhc Zpz_sc00478.1.g00050.1.am.mkhc Zpz_sc00479.1.g00010.1.sm.mk Zpz_sc00480.1.g00010.1.am.mk
Zpz_sc00480.1.g00020.1.sm.mkhc Zpz_sc00480.1.g00270.1.sm.mkhc Zpz_sc00481.1.g00130.1.sm.mk Zpz_sc00482.1.g00040.1.sm.mkhc Zpz_sc00482.1.g00090.1.sm.mk Zpz_sc00482.1.g00160.1.sm.mkhc Zpz_sc00483.1.g00160.1.sm.mk Zpz_sc00483.1.g00240.1.sm.mkhc Zpz_sc00483.1.g00330.1.am.mkhc Zpz_sc00484.1.g00090.1.am.mk Zpz_sc00485.1.g00030.1.am.mk Zpz_sc00485.1.g00090.1.sm.mk Zpz_sc00485.1.g00300.1.sm.mkhc Zpz_sc00486.1.g00060.1.sm.mk Zpz_sc00486.1.g00110.1.sm.mkhc Zpz_sc00486.1.g00130.1.sm.mk Zpz_sc00486.1.g00260.1.sm.mk Zpz_sc00486.1.g00280.1.sm.mkhc Zpz_sc00486.1.g00290.1.sm.mkhc Zpz_sc00486.1.g00330.1.sm.mkhc Zpz_sc00488.1.g00040.1.sm.mk Zpz_sc00488.1.g00050.1.sm.mk Zpz_sc00490.1.g00010.1.am.mk Zpz_sc00491.1.g00170.1.sm.mkhc Zpz_sc00491.1.g00210.1.am.mk
Zpz_sc00491.1.g00290.1.sm.mk Zpz_sc00491.1.g00330.1.sm.mkhc Zpz_sc00493.1.g00020.1.sm.mkhc Zpz_sc00493.1.g00050.1.am.mk Zpz_sc00495.1.g00010.1.sm.mkhc Zpz_sc00495.1.g00040.1.am.mk Zpz_sc00495.1.g00210.1.am.mk Zpz_sc00495.1.g00220.1.sm.mkhc Zpz_sc00495.1.g00370.1.am.mk Zpz_sc00496.1.g00060.1.sm.mk Zpz_sc00496.1.g00120.1.sm.mk Zpz_sc00496.1.g00140.1.sm.mkhc Zpz_sc00496.1.g00150.1.sm.mkhc Zpz_sc00496.1.g00190.1.am.mk Zpz_sc00496.1.g00210.1.sm.mk Zpz_sc00496.1.g00220.1.sm.mkhc Zpz_sc00496.1.g00250.1.sm.mkhc Zpz_sc00496.1.g00260.1.sm.mkhc Zpz_sc00497.1.g00230.1.sm.mkhc Zpz_sc00498.1.g00080.1.am.mkhc Zpz_sc00499.1.g00130.1.sm.mkhc Zpz_sc00501.1.g00100.1.sm.mkhc Zpz_sc00501.1.g00250.1.sm.mk Zpz_sc00501.1.g00260.1.am.mk Zpz_sc00504.1.g00020.1.sm.mkhc
Zpz_sc00505.1.g00190.1.sm.mkhc Zpz_sc00506.1.g00010.1.sm.mkhc Zpz_sc00506.1.g00080.1.am.mkhc Zpz_sc00506.1.g00170.1.am.mk Zpz_sc00506.1.g00180.1.sm.mk Zpz_sc00509.1.g00260.1.sm.mkhc Zpz_sc00509.1.g00290.1.sm.mkhc Zpz_sc00510.1.g00090.1.am.mkhc Zpz_sc00511.1.g00090.1.sm.mk Zpz_sc00511.1.g00190.1.am.mk Zpz_sc00511.1.g00270.1.sm.mk Zpz_sc00511.1.g00280.1.sm.mkhc Zpz_sc00514.1.g00130.1.sm.mk Zpz_sc00516.1.g00050.1.am.mkhc Zpz_sc00516.1.g00070.1.sm.mkhc Zpz_sc00516.1.g00110.1.am.mk Zpz_sc00517.1.g00080.1.am.mk Zpz_sc00517.1.g00130.1.am.mk Zpz_sc00517.1.g00140.1.sm.mk Zpz_sc00517.1.g00240.1.am.mkhc Zpz_sc00517.1.g00260.1.sm.mkhc Zpz_sc00518.1.g00060.1.sm.mkhc Zpz_sc00518.1.g00080.1.sm.mkhc Zpz_sc00518.1.g00270.1.am.mk Zpz_sc00519.1.g00040.1.am.mkhc
Zpz_sc00519.1.g00050.1.sm.mkhc Zpz_sc00520.1.g00200.1.sm.mk Zpz_sc00521.1.g00010.1.am.mk Zpz_sc00521.1.g00020.1.am.mk Zpz_sc00521.1.g00130.1.sm.mk Zpz_sc00521.1.g00140.1.sm.mk Zpz_sc00521.1.g00210.1.es.mkhc Zpz_sc00521.1.g00250.1.am.mk Zpz_sc00521.1.g00260.1.am.mkhc Zpz_sc00521.1.g00270.1.sm.mkhc Zpz_sc00521.1.g00410.1.sm.mkhc Zpz_sc00522.1.g00020.1.sm.mk Zpz_sc00522.1.g00030.1.sm.mkhc Zpz_sc00522.1.g00080.1.am.mk Zpz_sc00522.1.g00140.1.am.mkhc Zpz_sc00522.1.g00180.1.am.mk Zpz_sc00522.1.g00270.1.sm.mk Zpz_sc00522.1.g00310.1.sm.mkhc Zpz_sc00522.1.g00340.1.sm.mk Zpz_sc00523.1.g00140.1.am.mk Zpz_sc00523.1.g00290.1.sm.mkhc Zpz_sc00524.1.g00090.1.sm.mkhc Zpz_sc00524.1.g00140.1.am.mkhc Zpz_sc00524.1.g00160.1.sm.mk Zpz_sc00524.1.g00220.1.am.mk
Zpz_sc00525.1.g00020.1.sm.mkhc Zpz_sc00525.1.g00100.1.sm.mkhc Zpz_sc00526.1.g00180.1.am.mk Zpz_sc00526.1.g00190.1.am.mk Zpz_sc00526.1.g00240.1.am.mk Zpz_sc00526.1.g00250.1.am.mk Zpz_sc00526.1.g00310.1.am.mk Zpz_sc00527.1.g00100.1.am.mkhc Zpz_sc00527.1.g00170.1.sm.mkhc Zpz_sc00527.1.g00200.1.sm.mkhc Zpz_sc00527.1.g00210.1.am.mk Zpz_sc00527.1.g00280.1.sm.mk Zpz_sc00527.1.g00340.1.sm.mk Zpz_sc00528.1.g00020.1.am.mk Zpz_sc00529.1.g00160.1.am.mk Zpz_sc00529.1.g00170.1.am.mk Zpz_sc00529.1.g00190.1.sm.mkhc Zpz_sc00529.1.g00260.1.am.mk Zpz_sc00529.1.g00330.1.am.mk Zpz_sc00529.1.g00390.1.sm.mkhc Zpz_sc00530.1.g00120.1.sm.mk Zpz_sc00530.1.g00250.1.am.mk Zpz_sc00530.1.g00270.1.am.mkhc Zpz_sc00530.1.g00310.1.sm.mkhc Zpz_sc00530.1.g00320.1.sm.mk
Zpz_sc00531.1.g00240.1.am.mk Zpz_sc00532.1.g00170.1.am.mk Zpz_sc00532.1.g00280.1.sm.mkhc Zpz_sc00532.1.g00290.1.es.mkhc Zpz_sc00532.1.g00330.1.sm.mkhc Zpz_sc00532.1.g00400.1.sm.mk Zpz_sc00533.1.g00110.1.am.mk Zpz_sc00533.1.g00120.1.am.mk Zpz_sc00533.1.g00140.1.sm.mkhc Zpz_sc00533.1.g00150.1.sm.mk Zpz_sc00533.1.g00290.1.am.mk Zpz_sc00533.1.g00330.1.am.mk Zpz_sc00533.1.g00340.1.am.mk Zpz_sc00534.1.g00120.1.sm.mkhc Zpz_sc00534.1.g00230.1.sm.mk Zpz_sc00535.1.g00190.1.sm.mkhc Zpz_sc00537.1.g00030.1.sm.mk Zpz_sc00537.1.g00040.1.sm.mk Zpz_sc00537.1.g00220.1.am.mkhc Zpz_sc00538.1.g00110.1.sm.mk Zpz_sc00539.1.g00030.1.am.mk Zpz_sc00539.1.g00060.1.am.mk Zpz_sc00539.1.g00130.1.sm.mk Zpz_sc00539.1.g00140.1.sm.mkhc Zpz_sc00539.1.g00240.1.sm.mk
Zpz_sc00539.1.g00280.1.am.mk Zpz_sc00540.1.g00010.1.am.mk Zpz_sc00541.1.g00100.1.sm.mkhc Zpz_sc00544.1.g00180.1.am.mk Zpz_sc00545.1.g00060.1.am.mkhc Zpz_sc00546.1.g00020.1.am.mk Zpz_sc00546.1.g00040.1.am.mkhc Zpz_sc00546.1.g00060.1.am.mkhc Zpz_sc00546.1.g00070.1.am.mk Zpz_sc00546.1.g00250.1.sm.mkhc Zpz_sc00546.1.g00310.1.sm.mk Zpz_sc00547.1.g00120.1.am.mk Zpz_sc00547.1.g00190.1.sm.mk Zpz_sc00547.1.g00220.1.sm.mkhc Zpz_sc00548.1.g00020.1.am.mk Zpz_sc00548.1.g00030.1.sm.mkhc Zpz_sc00549.1.g00110.1.am.mk Zpz_sc00550.1.g00160.1.sm.mk Zpz_sc00550.1.g00170.1.sm.mkhc Zpz_sc00550.1.g00200.1.sm.mkhc Zpz_sc00550.1.g00220.1.am.mkhc Zpz_sc00550.1.g00290.1.sm.mk Zpz_sc00550.1.g00350.1.am.mkhc Zpz_sc00550.1.g00380.1.am.mkhc Zpz_sc00551.1.g00080.1.sm.mkhc
Zpz_sc00552.1.g00070.1.am.mkhc Zpz_sc00552.1.g00100.1.sm.mk Zpz_sc00552.1.g00110.1.sm.mkhc Zpz_sc00553.1.g00120.1.am.mk Zpz_sc00553.1.g00130.1.am.mk Zpz_sc00553.1.g00140.1.sm.mkhc Zpz_sc00553.1.g00230.1.am.mk Zpz_sc00553.1.g00300.1.sm.mkhc Zpz_sc00553.1.g00340.1.am.mk Zpz_sc00554.1.g00100.1.am.mk Zpz_sc00554.1.g00140.1.am.mk Zpz_sc00554.1.g00240.1.am.mk Zpz_sc00554.1.g00250.1.am.mk Zpz_sc00554.1.g00260.1.am.mk Zpz_sc00554.1.g00300.1.am.mk Zpz_sc00554.1.g00360.1.am.mk Zpz_sc00555.1.g00050.1.am.mk Zpz_sc00555.1.g00120.1.am.mkhc Zpz_sc00556.1.g00050.1.sm.mkhc Zpz_sc00556.1.g00170.1.sm.mk Zpz_sc00556.1.g00190.1.sm.mkhc Zpz_sc00556.1.g00300.1.am.mk Zpz_sc00557.1.g00010.1.am.mk Zpz_sc00557.1.g00090.1.am.mk Zpz_sc00557.1.g00210.1.am.mk
Zpz_sc00557.1.g00220.1.am.mk Zpz_sc00558.1.g00180.1.sm.mk Zpz_sc00559.1.g00180.1.sm.mkhc Zpz_sc00559.1.g00190.1.sm.mkhc Zpz_sc00559.1.g00210.1.am.mk Zpz_sc00559.1.g00230.1.sm.mk Zpz_sc00559.1.g00290.1.sm.mkhc Zpz_sc00560.1.g00100.1.sm.mk Zpz_sc00560.1.g00140.1.am.mk Zpz_sc00561.1.g00020.1.am.mk Zpz_sc00561.1.g00110.1.sm.mk Zpz_sc00561.1.g00180.1.sm.mkhc Zpz_sc00562.1.g00060.1.sm.mkhc Zpz_sc00563.1.g00070.1.am.mk Zpz_sc00563.1.g00110.1.am.mk Zpz_sc00563.1.g00170.1.am.mk Zpz_sc00563.1.g00180.1.sm.mkhc Zpz_sc00563.1.g00190.1.sm.mkhc Zpz_sc00563.1.g00300.1.sm.mkhc Zpz_sc00563.1.g00350.1.sm.mkhc Zpz_sc00563.1.g00360.1.am.mk Zpz_sc00564.1.g00170.1.es.mkhc Zpz_sc00564.1.g00190.1.sm.mkhc Zpz_sc00564.1.g00360.1.sm.mkhc Zpz_sc00565.1.g00140.1.am.mkhc
Zpz_sc00565.1.g00250.1.sm.mkhc Zpz_sc00565.1.g00260.1.sm.mk Zpz_sc00565.1.g00290.1.sm.mk Zpz_sc00565.1.g00300.1.sm.mkhc Zpz_sc00565.1.g00350.1.am.mk Zpz_sc00565.1.g00360.1.sm.mk Zpz_sc00567.1.g00110.1.sm.mk Zpz_sc00569.1.g00100.1.sm.mk Zpz_sc00569.1.g00150.1.sm.mkhc Zpz_sc00569.1.g00170.1.am.mk Zpz_sc00570.1.g00020.1.am.mkhc Zpz_sc00576.1.g00130.1.am.mkhc Zpz_sc00576.1.g00140.1.sm.mkhc Zpz_sc00576.1.g00180.1.sm.mkhc Zpz_sc00576.1.g00280.1.sm.mk Zpz_sc00578.1.g00070.1.sm.mkhc Zpz_sc00579.1.g00040.1.sm.mk Zpz_sc00579.1.g00140.1.sm.mkhc Zpz_sc00579.1.g00150.1.sm.mkhc Zpz_sc00579.1.g00220.1.sm.mk Zpz_sc00579.1.g00280.1.am.mk Zpz_sc00579.1.g00340.1.am.mk Zpz_sc00579.1.g00380.1.am.mk Zpz_sc00580.1.g00030.1.sm.mkhc Zpz_sc00580.1.g00050.1.am.mk
Zpz_sc00580.1.g00100.1.sm.mkhc Zpz_sc00580.1.g00160.1.am.mkhc Zpz_sc00580.1.g00260.1.sm.mkhc Zpz_sc00580.1.g00270.1.sm.mk Zpz_sc00581.1.g00160.1.am.mk Zpz_sc00581.1.g00180.1.sm.mkhc Zpz_sc00584.1.g00060.1.am.mk Zpz_sc00584.1.g00120.1.sm.mk Zpz_sc00584.1.g00340.1.am.mk Zpz_sc00584.1.g00360.1.am.mk Zpz_sc00585.1.g00070.1.am.mk Zpz_sc00585.1.g00210.1.am.mk Zpz_sc00586.1.g00020.1.sm.mkhc Zpz_sc00586.1.g00250.1.sm.mk Zpz_sc00586.1.g00260.1.sm.mk Zpz_sc00587.1.g00130.1.sm.mkhc Zpz_sc00587.1.g00210.1.sm.mk Zpz_sc00587.1.g00220.1.am.mk Zpz_sc00588.1.g00130.1.am.mk Zpz_sc00588.1.g00160.1.sm.mkhc Zpz_sc00588.1.g00180.1.am.mk Zpz_sc00588.1.g00270.1.sm.mkhc Zpz_sc00588.1.g00370.1.sm.mkhc Zpz_sc00589.1.g00110.1.am.mkhc Zpz_sc00589.1.g00120.1.es.mkhc
Zpz_sc00589.1.g00130.1.sm.mkhc Zpz_sc00591.1.g00020.1.sm.mkhc Zpz_sc00591.1.g00210.1.sm.mkhc Zpz_sc00591.1.g00220.1.am.mkhc Zpz_sc00592.1.g00060.1.sm.mk Zpz_sc00592.1.g00100.1.sm.mkhc Zpz_sc00592.1.g00140.1.am.mk Zpz_sc00592.1.g00150.1.sm.mkhc Zpz_sc00592.1.g00230.1.sm.mk Zpz_sc00592.1.g00260.1.sm.mk Zpz_sc00593.1.g00020.1.sm.mk Zpz_sc00595.1.g00090.1.sm.mkhc Zpz_sc00595.1.g00200.1.sm.mkhc Zpz_sc00595.1.g00210.1.am.mk Zpz_sc00595.1.g00320.1.am.mk Zpz_sc00595.1.g00330.1.sm.mk Zpz_sc00595.1.g00350.1.sm.mkhc Zpz_sc00596.1.g00020.1.am.mk Zpz_sc00596.1.g00030.1.am.mk Zpz_sc00596.1.g00100.1.sm.mk Zpz_sc00596.1.g00150.1.sm.mkhc Zpz_sc00598.1.g00110.1.sm.mk Zpz_sc00598.1.g00120.1.sm.mk Zpz_sc00598.1.g00130.1.sm.mkhc Zpz_sc00598.1.g00200.1.am.mk
Zpz_sc00598.1.g00250.1.sm.mkhc Zpz_sc00598.1.g00260.1.sm.mk Zpz_sc00598.1.g00270.1.sm.mkhc Zpz_sc00604.1.g00040.1.sm.mk Zpz_sc00605.1.g00020.1.sm.mkhc Zpz_sc00606.1.g00090.1.am.mk Zpz_sc00606.1.g00150.1.am.mkhc Zpz_sc00606.1.g00170.1.am.mkhc Zpz_sc00606.1.g00230.1.sm.mkhc Zpz_sc00606.1.g00240.1.am.mk Zpz_sc00607.1.g00090.1.sm.mkhc Zpz_sc00607.1.g00210.1.am.mk Zpz_sc00609.1.g00130.1.sm.mk Zpz_sc00609.1.g00220.1.sm.mk Zpz_sc00609.1.g00260.1.sm.mkhc Zpz_sc00614.1.g00210.1.am.mk Zpz_sc00614.1.g00250.1.am.mk Zpz_sc00614.1.g00260.1.sm.mk Zpz_sc00614.1.g00280.1.sm.mkhc Zpz_sc00614.1.g00300.1.sm.mk Zpz_sc00615.1.g00040.1.sm.mk Zpz_sc00617.1.g00030.1.am.mk Zpz_sc00620.1.g00020.1.am.mk Zpz_sc00620.1.g00030.1.am.mk Zpz_sc00620.1.g00070.1.am.mk
Zpz_sc00620.1.g00130.1.am.mkhc Zpz_sc00620.1.g00140.1.sm.mk Zpz_sc00621.1.g00070.1.sm.mkhc Zpz_sc00621.1.g00160.1.am.mk Zpz_sc00621.1.g00170.1.sm.mk Zpz_sc00621.1.g00180.1.sm.mkhc Zpz_sc00621.1.g00200.1.sm.mk Zpz_sc00622.1.g00090.1.am.mk Zpz_sc00622.1.g00140.1.sm.mk Zpz_sc00623.1.g00120.1.es.mkhc Zpz_sc00623.1.g00150.1.am.mk Zpz_sc00623.1.g00230.1.am.mk Zpz_sc00626.1.g00010.1.sm.mkhc Zpz_sc00627.1.g00020.1.am.mk Zpz_sc00627.1.g00280.1.am.mk Zpz_sc00628.1.g00120.1.sm.mk Zpz_sc00628.1.g00140.1.sm.mk Zpz_sc00628.1.g00300.1.am.mk Zpz_sc00629.1.g00080.1.sm.mk Zpz_sc00629.1.g00120.1.am.mkhc Zpz_sc00629.1.g00130.1.sm.mkhc Zpz_sc00629.1.g00220.1.sm.mk Zpz_sc00629.1.g00290.1.am.mk Zpz_sc00630.1.g00080.1.sm.mkhc Zpz_sc00631.1.g00130.1.am.mk
Zpz_sc00631.1.g00270.1.es.mkhc Zpz_sc00631.1.g00300.1.sm.mkhc Zpz_sc00632.1.g00170.1.am.mk Zpz_sc00632.1.g00350.1.am.mkhc Zpz_sc00633.1.g00100.1.am.mk Zpz_sc00633.1.g00230.1.sm.mk Zpz_sc00633.1.g00240.1.sm.mk Zpz_sc00633.1.g00250.1.sm.mk Zpz_sc00633.1.g00380.1.sm.mkhc Zpz_sc00634.1.g00130.1.sm.mkhc Zpz_sc00635.1.g00050.1.am.mk Zpz_sc00635.1.g00120.1.sm.mk Zpz_sc00635.1.g00220.1.am.mkhc Zpz_sc00635.1.g00280.1.sm.mk Zpz_sc00636.1.g00010.1.sm.mkhc Zpz_sc00636.1.g00060.1.am.mk Zpz_sc00636.1.g00230.1.am.mkhc Zpz_sc00636.1.g00240.1.sm.mkhc Zpz_sc00636.1.g00250.1.sm.mkhc Zpz_sc00638.1.g00050.1.sm.mk Zpz_sc00638.1.g00080.1.am.mk Zpz_sc00638.1.g00210.1.am.mkhc Zpz_sc00641.1.g00140.1.sm.mkhc Zpz_sc00644.1.g00130.1.am.mkhc Zpz_sc00644.1.g00140.1.sm.mk
Zpz_sc00644.1.g00150.1.sm.mk Zpz_sc00644.1.g00190.1.sm.mk Zpz_sc00644.1.g00200.1.am.mkhc Zpz_sc00644.1.g00270.1.am.mk Zpz_sc00644.1.g00320.1.sm.mkhc Zpz_sc00644.1.g00330.1.sm.mk Zpz_sc00645.1.g00040.1.sm.mk Zpz_sc00645.1.g00050.1.sm.mkhc Zpz_sc00645.1.g00130.1.am.mk Zpz_sc00645.1.g00170.1.am.mk Zpz_sc00646.1.g00070.1.sm.mk Zpz_sc00647.1.g00010.1.sm.mkhc Zpz_sc00647.1.g00140.1.sm.mk Zpz_sc00647.1.g00150.1.am.mk Zpz_sc00648.1.g00120.1.am.mk Zpz_sc00650.1.g00100.1.sm.mk Zpz_sc00650.1.g00110.1.sm.mkhc Zpz_sc00650.1.g00150.1.sm.mkhc Zpz_sc00650.1.g00170.1.sm.mkhc Zpz_sc00650.1.g00260.1.sm.mkhc Zpz_sc00650.1.g00270.1.sm.mk Zpz_sc00650.1.g00320.1.am.mk Zpz_sc00650.1.g00330.1.am.mk Zpz_sc00652.1.g00230.1.sm.mkhc Zpz_sc00653.1.g00050.1.sm.mkhc
Zpz_sc00653.1.g00230.1.sm.mk Zpz_sc00654.1.g00060.1.sm.mkhc Zpz_sc00655.1.g00030.1.sm.mkhc Zpz_sc00655.1.g00060.1.sm.mk Zpz_sc00655.1.g00070.1.am.mk Zpz_sc00656.1.g00050.1.sm.mk Zpz_sc00657.1.g00090.1.am.mk Zpz_sc00657.1.g00330.1.sm.mkhc Zpz_sc00657.1.g00350.1.sm.mkhc Zpz_sc00658.1.g00190.1.am.mk Zpz_sc00659.1.g00240.1.sm.mkhc Zpz_sc00659.1.g00250.1.sm.mk Zpz_sc00660.1.g00040.1.am.mk Zpz_sc00660.1.g00080.1.am.mk Zpz_sc00660.1.g00220.1.am.mk Zpz_sc00661.1.g00190.1.sm.mkhc Zpz_sc00661.1.g00360.1.sm.mkhc Zpz_sc00661.1.g00390.1.sm.mkhc Zpz_sc00661.1.g00410.1.am.mk Zpz_sc00663.1.g00060.1.sm.mkhc Zpz_sc00663.1.g00120.1.sm.mkhc Zpz_sc00663.1.g00230.1.sm.mk Zpz_sc00663.1.g00240.1.sm.mkhc Zpz_sc00663.1.g00300.1.sm.mk Zpz_sc00664.1.g00040.1.am.mk
Zpz_sc00665.1.g00190.1.sm.mk Zpz_sc00665.1.g00230.1.am.mk Zpz_sc00665.1.g00290.1.sm.mkhc Zpz_sc00666.1.g00010.1.sm.mkhc Zpz_sc00666.1.g00130.1.am.mkhc Zpz_sc00668.1.g00090.1.sm.mkhc Zpz_sc00669.1.g00050.1.es.mkhc Zpz_sc00669.1.g00070.1.am.mk Zpz_sc00670.1.g00130.1.sm.mkhc Zpz_sc00671.1.g00030.1.am.mk Zpz_sc00671.1.g00050.1.am.mk Zpz_sc00671.1.g00060.1.am.mk Zpz_sc00671.1.g00070.1.sm.mk Zpz_sc00671.1.g00140.1.sm.mkhc Zpz_sc00671.1.g00260.1.sm.mk Zpz_sc00675.1.g00130.1.am.mk Zpz_sc00675.1.g00170.1.sm.mkhc Zpz_sc00676.1.g00030.1.sm.mk Zpz_sc00680.1.g00110.1.sm.mkhc Zpz_sc00680.1.g00160.1.sm.mkhc Zpz_sc00682.1.g00120.1.sm.mkhc Zpz_sc00684.1.g00030.1.am.mk Zpz_sc00684.1.g00140.1.am.mk Zpz_sc00686.1.g00220.1.sm.mkhc Zpz_sc00687.1.g00150.1.sm.mkhc
Zpz_sc00687.1.g00240.1.sm.mkhc Zpz_sc00687.1.g00310.1.sm.mk Zpz_sc00688.1.g00160.1.sm.mkhc Zpz_sc00688.1.g00170.1.sm.mkhc Zpz_sc00690.1.g00040.1.am.mk Zpz_sc00690.1.g00230.1.sm.mkhc Zpz_sc00691.1.g00090.1.am.mkhc Zpz_sc00691.1.g00100.1.sm.mkhc Zpz_sc00691.1.g00130.1.sm.mk Zpz_sc00691.1.g00150.1.am.mk Zpz_sc00692.1.g00030.1.am.mkhc Zpz_sc00694.1.g00110.1.sm.mkhc Zpz_sc00695.1.g00100.1.sm.mkhc Zpz_sc00695.1.g00260.1.am.mk Zpz_sc00695.1.g00290.1.am.mk Zpz_sc00696.1.g00010.1.am.mk Zpz_sc00697.1.g00050.1.sm.mk Zpz_sc00697.1.g00170.1.sm.mkhc Zpz_sc00697.1.g00240.1.sm.mkhc Zpz_sc00697.1.g00390.1.sm.mk Zpz_sc00697.1.g00420.1.sm.mkhc Zpz_sc00699.1.g00060.1.sm.mk Zpz_sc00699.1.g00140.1.am.mk Zpz_sc00699.1.g00200.1.sm.mkhc Zpz_sc00699.1.g00210.1.am.mkhc
Zpz_sc00699.1.g00260.1.am.mkhc Zpz_sc00699.1.g00310.1.am.mk Zpz_sc00699.1.g00370.1.sm.mk Zpz_sc00699.1.g00390.1.am.mkhc Zpz_sc00700.1.g00240.1.sm.mkhc Zpz_sc00700.1.g00290.1.am.mk Zpz_sc00700.1.g00300.1.sm.mk Zpz_sc00702.1.g00060.1.am.mk Zpz_sc00702.1.g00070.1.sm.mkhc Zpz_sc00702.1.g00090.1.sm.mkhc Zpz_sc00702.1.g00100.1.am.mk Zpz_sc00703.1.g00100.1.am.mk Zpz_sc00703.1.g00110.1.sm.mkhc Zpz_sc00703.1.g00180.1.sm.mkhc Zpz_sc00703.1.g00210.1.am.mk Zpz_sc00703.1.g00290.1.es.mkhc Zpz_sc00707.1.g00060.1.sm.mkhc Zpz_sc00707.1.g00080.1.sm.mk Zpz_sc00707.1.g00150.1.sm.mkhc Zpz_sc00708.1.g00020.1.sm.mkhc Zpz_sc00709.1.g00010.1.sm.mkhc Zpz_sc00709.1.g00050.1.am.mk Zpz_sc00709.1.g00060.1.sm.mk Zpz_sc00709.1.g00070.1.am.mk Zpz_sc00709.1.g00110.1.am.mk
Zpz_sc00712.1.g00010.1.am.mk Zpz_sc00712.1.g00030.1.sm.mkhc Zpz_sc00712.1.g00040.1.am.mk Zpz_sc00712.1.g00050.1.am.mk Zpz_sc00712.1.g00060.1.am.mk Zpz_sc00712.1.g00090.1.sm.mk Zpz_sc00712.1.g00100.1.es.mkhc Zpz_sc00712.1.g00120.1.am.mkhc Zpz_sc00712.1.g00150.1.sm.mkhc Zpz_sc00713.1.g00010.1.sm.mk Zpz_sc00713.1.g00110.1.am.mk Zpz_sc00713.1.g00120.1.sm.mkhc Zpz_sc00713.1.g00200.1.sm.mk Zpz_sc00713.1.g00250.1.sm.mkhc Zpz_sc00713.1.g00260.1.am.mk Zpz_sc00713.1.g00270.1.am.mk Zpz_sc00714.1.g00250.1.sm.mkhc Zpz_sc00716.1.g00030.1.am.mkhc Zpz_sc00716.1.g00070.1.am.mk Zpz_sc00717.1.g00050.1.am.mk Zpz_sc00717.1.g00060.1.sm.mkhc Zpz_sc00717.1.g00190.1.am.mk Zpz_sc00717.1.g00240.1.sm.mkhc Zpz_sc00717.1.g00250.1.sm.mk Zpz_sc00718.1.g00060.1.sm.mkhc
Zpz_sc00719.1.g00060.1.sm.mkhc Zpz_sc00719.1.g00190.1.sm.mk Zpz_sc00719.1.g00250.1.am.mk Zpz_sc00721.1.g00140.1.sm.mkhc Zpz_sc00721.1.g00170.1.am.mk Zpz_sc00721.1.g00270.1.sm.mkhc Zpz_sc00721.1.g00290.1.am.mk Zpz_sc00721.1.g00300.1.sm.mk Zpz_sc00723.1.g00070.1.sm.mk Zpz_sc00723.1.g00080.1.sm.mk Zpz_sc00724.1.g00040.1.am.mk Zpz_sc00724.1.g00050.1.sm.mkhc Zpz_sc00725.1.g00270.1.am.mkhc Zpz_sc00725.1.g00280.1.sm.mkhc Zpz_sc00727.1.g00010.1.am.mk Zpz_sc00727.1.g00020.1.am.mk Zpz_sc00727.1.g00110.1.sm.mkhc Zpz_sc00727.1.g00120.1.sm.mk Zpz_sc00727.1.g00180.1.sm.mkhc Zpz_sc00727.1.g00200.1.sm.mkhc Zpz_sc00730.1.g00130.1.sm.mk Zpz_sc00730.1.g00140.1.sm.mkhc Zpz_sc00730.1.g00270.1.am.mk Zpz_sc00733.1.g00210.1.am.mk Zpz_sc00733.1.g00230.1.am.mk
Zpz_sc00733.1.g00270.1.sm.mkhc Zpz_sc00733.1.g00280.1.am.mk Zpz_sc00734.1.g00030.1.am.mk Zpz_sc00735.1.g00020.1.am.mk Zpz_sc00735.1.g00120.1.sm.mkhc Zpz_sc00735.1.g00220.1.sm.mk Zpz_sc00735.1.g00260.1.am.mk Zpz_sc00736.1.g00040.1.sm.mkhc Zpz_sc00736.1.g00050.1.es.mkhc Zpz_sc00739.1.g00120.1.sm.mkhc Zpz_sc00739.1.g00130.1.sm.mk Zpz_sc00744.1.g00140.1.sm.mk Zpz_sc00744.1.g00150.1.am.mk Zpz_sc00745.1.g00230.1.sm.mkhc Zpz_sc00745.1.g00250.1.sm.mkhc Zpz_sc00745.1.g00260.1.am.mkhc Zpz_sc00746.1.g00030.1.am.mk Zpz_sc00746.1.g00070.1.sm.mkhc Zpz_sc00746.1.g00080.1.am.mk Zpz_sc00750.1.g00030.1.sm.mkhc Zpz_sc00752.1.g00060.1.sm.mkhc Zpz_sc00756.1.g00030.1.am.mk Zpz_sc00759.1.g00120.1.sm.mkhc Zpz_sc00760.1.g00060.1.sm.mkhc Zpz_sc00760.1.g00110.1.sm.mkhc
Zpz_sc00760.1.g00230.1.sm.mk Zpz_sc00760.1.g00240.1.sm.mkhc Zpz_sc00760.1.g00370.1.am.mk Zpz_sc00761.1.g00190.1.am.mk Zpz_sc00763.1.g00030.1.am.mk Zpz_sc00764.1.g00040.1.sm.mkhc Zpz_sc00764.1.g00110.1.sm.mk Zpz_sc00764.1.g00120.1.am.mk Zpz_sc00764.1.g00190.1.am.mk Zpz_sc00764.1.g00230.1.sm.mk Zpz_sc00764.1.g00290.1.am.mk Zpz_sc00764.1.g00300.1.am.mk Zpz_sc00765.1.g00080.1.es.mkhc Zpz_sc00767.1.g00050.1.sm.mkhc Zpz_sc00768.1.g00160.1.sm.mk Zpz_sc00768.1.g00170.1.sm.mkhc Zpz_sc00769.1.g00010.1.am.mk Zpz_sc00769.1.g00180.1.sm.mk Zpz_sc00772.1.g00010.1.am.mk Zpz_sc00773.1.g00120.1.sm.mk Zpz_sc00773.1.g00150.1.sm.mkhc Zpz_sc00774.1.g00040.1.am.mk Zpz_sc00774.1.g00220.1.sm.mkhc Zpz_sc00774.1.g00280.1.am.mk Zpz_sc00775.1.g00190.1.sm.mkhc
Zpz_sc00777.1.g00030.1.sm.mk Zpz_sc00777.1.g00040.1.sm.mkhc Zpz_sc00777.1.g00310.1.sm.mkhc Zpz_sc00778.1.g00080.1.sm.mkhc Zpz_sc00779.1.g00050.1.am.mk Zpz_sc00779.1.g00080.1.sm.mk Zpz_sc00779.1.g00100.1.sm.mkhc Zpz_sc00780.1.g00020.1.am.mk Zpz_sc00780.1.g00030.1.am.mk Zpz_sc00780.1.g00060.1.sm.mk Zpz_sc00780.1.g00070.1.am.mk Zpz_sc00780.1.g00130.1.sm.mkhc Zpz_sc00780.1.g00140.1.sm.mk Zpz_sc00780.1.g00150.1.sm.mk Zpz_sc00780.1.g00190.1.sm.mk Zpz_sc00780.1.g00210.1.am.mk Zpz_sc00782.1.g00050.1.sm.mk Zpz_sc00782.1.g00200.1.am.mk Zpz_sc00782.1.g00210.1.sm.mkhc Zpz_sc00782.1.g00220.1.am.mk Zpz_sc00782.1.g00270.1.sm.mkhc Zpz_sc00782.1.g00290.1.sm.mk Zpz_sc00784.1.g00050.1.sm.mkhc Zpz_sc00784.1.g00130.1.sm.mkhc Zpz_sc00785.1.g00200.1.sm.mkhc
Zpz_sc00785.1.g00210.1.am.mk Zpz_sc00785.1.g00220.1.am.mk Zpz_sc00785.1.g00230.1.am.mk Zpz_sc00787.1.g00020.1.sm.mk Zpz_sc00787.1.g00050.1.am.mkhc Zpz_sc00787.1.g00060.1.es.mkhc Zpz_sc00789.1.g00010.1.am.mk Zpz_sc00789.1.g00040.1.sm.mk Zpz_sc00791.1.g00120.1.sm.mk Zpz_sc00792.1.g00040.1.sm.mk Zpz_sc00792.1.g00230.1.am.mkhc Zpz_sc00793.1.g00010.1.am.mk Zpz_sc00793.1.g00020.1.sm.mk Zpz_sc00793.1.g00030.1.am.mk Zpz_sc00793.1.g00080.1.sm.mkhc Zpz_sc00793.1.g00110.1.am.mk Zpz_sc00793.1.g00140.1.sm.mk Zpz_sc00793.1.g00220.1.am.mk Zpz_sc00794.1.g00070.1.am.mkhc Zpz_sc00794.1.g00220.1.sm.mkhc Zpz_sc00794.1.g00230.1.am.mk Zpz_sc00796.1.g00040.1.am.mkhc Zpz_sc00796.1.g00050.1.sm.mk Zpz_sc00796.1.g00110.1.am.mk Zpz_sc00796.1.g00130.1.sm.mkhc
Zpz_sc00797.1.g00010.1.am.mk Zpz_sc00797.1.g00020.1.sm.mk Zpz_sc00797.1.g00160.1.am.mkhc Zpz_sc00797.1.g00180.1.am.mk Zpz_sc00797.1.g00310.1.sm.mk Zpz_sc00797.1.g00320.1.sm.mk Zpz_sc00798.1.g00020.1.am.mk Zpz_sc00798.1.g00140.1.am.mk Zpz_sc00798.1.g00210.1.am.mk Zpz_sc00799.1.g00130.1.sm.mkhc Zpz_sc00800.1.g00010.1.am.mkhc Zpz_sc00800.1.g00070.1.am.mk Zpz_sc00800.1.g00080.1.am.mk Zpz_sc00800.1.g00110.1.am.mk Zpz_sc00801.1.g00170.1.sm.mkhc Zpz_sc00802.1.g00130.1.sm.mk Zpz_sc00802.1.g00160.1.am.mkhc Zpz_sc00802.1.g00220.1.am.mk Zpz_sc00802.1.g00230.1.sm.mkhc Zpz_sc00803.1.g00110.1.sm.mkhc Zpz_sc00803.1.g00180.1.sm.mkhc Zpz_sc00804.1.g00040.1.sm.mkhc Zpz_sc00804.1.g00090.1.sm.mkhc Zpz_sc00804.1.g00180.1.sm.mkhc Zpz_sc00804.1.g00230.1.sm.mkhc
Zpz_sc00804.1.g00260.1.sm.mk Zpz_sc00805.1.g00060.1.sm.mkhc Zpz_sc00807.1.g00100.1.sm.mk Zpz_sc00808.1.g00080.1.am.mk Zpz_sc00809.1.g00020.1.am.mk Zpz_sc00809.1.g00030.1.sm.mk Zpz_sc00809.1.g00050.1.sm.mkhc Zpz_sc00809.1.g00080.1.sm.mkhc Zpz_sc00809.1.g00110.1.am.mk Zpz_sc00809.1.g00120.1.sm.mkhc Zpz_sc00809.1.g00150.1.sm.mkhc Zpz_sc00810.1.g00050.1.am.mk Zpz_sc00811.1.g00020.1.am.mk Zpz_sc00811.1.g00050.1.am.mk Zpz_sc00811.1.g00220.1.sm.mkhc Zpz_sc00811.1.g00360.1.sm.mkhc Zpz_sc00812.1.g00010.1.am.mk Zpz_sc00812.1.g00020.1.am.mk Zpz_sc00812.1.g00230.1.sm.mk Zpz_sc00814.1.g00030.1.am.mk Zpz_sc00814.1.g00060.1.sm.mkhc Zpz_sc00814.1.g00130.1.sm.mkhc Zpz_sc00815.1.g00070.1.sm.mkhc Zpz_sc00815.1.g00080.1.am.mk Zpz_sc00815.1.g00100.1.am.mk
Zpz_sc00817.1.g00190.1.sm.mk Zpz_sc00817.1.g00200.1.sm.mkhc Zpz_sc00817.1.g00250.1.sm.mkhc Zpz_sc00817.1.g00260.1.am.mk Zpz_sc00817.1.g00280.1.sm.mk Zpz_sc00817.1.g00290.1.am.mk Zpz_sc00818.1.g00170.1.sm.mkhc Zpz_sc00818.1.g00180.1.am.mk Zpz_sc00818.1.g00200.1.sm.mkhc Zpz_sc00818.1.g00220.1.sm.mk Zpz_sc00818.1.g00250.1.sm.mkhc Zpz_sc00819.1.g00090.1.sm.mkhc Zpz_sc00820.1.g00050.1.sm.mk Zpz_sc00820.1.g00180.1.sm.mkhc Zpz_sc00821.1.g00060.1.am.mkhc Zpz_sc00822.1.g00020.1.sm.mk Zpz_sc00822.1.g00040.1.sm.mkhc Zpz_sc00822.1.g00050.1.sm.mkhc Zpz_sc00823.1.g00020.1.am.mk Zpz_sc00823.1.g00090.1.am.mk Zpz_sc00823.1.g00150.1.sm.mk Zpz_sc00826.1.g00010.1.sm.mk Zpz_sc00826.1.g00150.1.am.mk Zpz_sc00828.1.g00050.1.am.mk Zpz_sc00829.1.g00020.1.am.mk
Zpz_sc00829.1.g00110.1.sm.mkhc Zpz_sc00830.1.g00080.1.sm.mkhc Zpz_sc00830.1.g00090.1.am.mk Zpz_sc00831.1.g00060.1.sm.mkhc Zpz_sc00831.1.g00150.1.sm.mk Zpz_sc00831.1.g00170.1.sm.mk Zpz_sc00831.1.g00310.1.sm.mkhc Zpz_sc00834.1.g00020.1.sm.mk Zpz_sc00834.1.g00170.1.am.mkhc Zpz_sc00835.1.g00060.1.sm.mkhc Zpz_sc00835.1.g00270.1.am.mk Zpz_sc00835.1.g00310.1.am.mk Zpz_sc00836.1.g00140.1.sm.mkhc Zpz_sc00838.1.g00020.1.sm.mkhc Zpz_sc00838.1.g00200.1.sm.mkhc Zpz_sc00838.1.g00260.1.sm.mkhc Zpz_sc00838.1.g00270.1.sm.mkhc Zpz_sc00839.1.g00090.1.sm.mk Zpz_sc00839.1.g00130.1.sm.mkhc Zpz_sc00841.1.g00070.1.sm.mkhc Zpz_sc00841.1.g00240.1.sm.mkhc Zpz_sc00842.1.g00100.1.sm.mkhc Zpz_sc00842.1.g00120.1.am.mk Zpz_sc00843.1.g00110.1.sm.mkhc Zpz_sc00843.1.g00130.1.am.mk
Zpz_sc00843.1.g00190.1.sm.mk Zpz_sc00843.1.g00300.1.am.mk Zpz_sc00844.1.g00070.1.am.mkhc Zpz_sc00844.1.g00140.1.am.mk Zpz_sc00844.1.g00170.1.sm.mkhc Zpz_sc00844.1.g00220.1.am.mk Zpz_sc00844.1.g00240.1.sm.mkhc Zpz_sc00845.1.g00140.1.sm.mk Zpz_sc00845.1.g00150.1.sm.mkhc Zpz_sc00847.1.g00030.1.am.mk Zpz_sc00847.1.g00040.1.am.mkhc Zpz_sc00847.1.g00050.1.sm.mkhc Zpz_sc00847.1.g00080.1.sm.mkhc Zpz_sc00847.1.g00150.1.am.mk Zpz_sc00849.1.g00020.1.sm.mkhc Zpz_sc00849.1.g00040.1.sm.mk Zpz_sc00849.1.g00130.1.sm.mk Zpz_sc00850.1.g00010.1.sm.mkhc Zpz_sc00851.1.g00150.1.es.mkhc Zpz_sc00851.1.g00170.1.sm.mk Zpz_sc00851.1.g00180.1.sm.mkhc Zpz_sc00851.1.g00200.1.am.mk Zpz_sc00851.1.g00210.1.sm.mk Zpz_sc00851.1.g00220.1.sm.mkhc Zpz_sc00851.1.g00230.1.sm.mkhc
Zpz_sc00851.1.g00280.1.sm.mkhc Zpz_sc00854.1.g00030.1.sm.mk Zpz_sc00854.1.g00040.1.sm.mk Zpz_sc00854.1.g00070.1.sm.mkhc Zpz_sc00854.1.g00080.1.am.mkhc Zpz_sc00854.1.g00220.1.am.mk Zpz_sc00854.1.g00230.1.am.mk Zpz_sc00854.1.g00260.1.am.mk Zpz_sc00854.1.g00350.1.sm.mkhc Zpz_sc00855.1.g00100.1.sm.mk Zpz_sc00856.1.g00080.1.sm.mk Zpz_sc00856.1.g00090.1.sm.mkhc Zpz_sc00856.1.g00220.1.am.mk Zpz_sc00856.1.g00230.1.am.mk Zpz_sc00856.1.g00260.1.am.mk Zpz_sc00856.1.g00310.1.sm.mk Zpz_sc00857.1.g00100.1.sm.mkhc Zpz_sc00857.1.g00190.1.sm.mkhc Zpz_sc00857.1.g00200.1.am.mk Zpz_sc00857.1.g00220.1.sm.mkhc Zpz_sc00857.1.g00300.1.sm.mkhc Zpz_sc00857.1.g00340.1.sm.mk Zpz_sc00858.1.g00010.1.sm.mk Zpz_sc00858.1.g00130.1.sm.mkhc Zpz_sc00858.1.g00210.1.am.mkhc
Zpz_sc00859.1.g00060.1.sm.mk Zpz_sc00859.1.g00070.1.sm.mk Zpz_sc00859.1.g00150.1.sm.mk Zpz_sc00861.1.g00020.1.sm.mkhc Zpz_sc00861.1.g00030.1.sm.mk Zpz_sc00861.1.g00210.1.sm.mkhc Zpz_sc00861.1.g00260.1.am.mk Zpz_sc00863.1.g00020.1.sm.mkhc Zpz_sc00863.1.g00090.1.sm.mk Zpz_sc00863.1.g00100.1.sm.mkhc Zpz_sc00865.1.g00100.1.sm.mkhc Zpz_sc00865.1.g00160.1.am.mk Zpz_sc00865.1.g00180.1.am.mk Zpz_sc00865.1.g00310.1.am.mk Zpz_sc00866.1.g00050.1.sm.mkhc Zpz_sc00866.1.g00160.1.am.mk Zpz_sc00867.1.g00050.1.sm.mk Zpz_sc00867.1.g00160.1.sm.mkhc Zpz_sc00868.1.g00120.1.am.mkhc Zpz_sc00868.1.g00140.1.sm.mkhc Zpz_sc00868.1.g00210.1.sm.mkhc Zpz_sc00868.1.g00250.1.sm.mkhc Zpz_sc00869.1.g00040.1.sm.mk Zpz_sc00873.1.g00100.1.sm.mk Zpz_sc00875.1.g00010.1.sm.mk
Zpz_sc00875.1.g00020.1.am.mk Zpz_sc00875.1.g00030.1.sm.mkhc Zpz_sc00875.1.g00040.1.am.mkhc Zpz_sc00876.1.g00020.1.sm.mkhc Zpz_sc00876.1.g00080.1.am.mk Zpz_sc00876.1.g00140.1.sm.mk Zpz_sc00876.1.g00150.1.am.mkhc Zpz_sc00878.1.g00030.1.sm.mkhc Zpz_sc00878.1.g00280.1.es.mkhc Zpz_sc00879.1.g00010.1.am.mk Zpz_sc00879.1.g00060.1.sm.mkhc Zpz_sc00880.1.g00100.1.sm.mkhc Zpz_sc00880.1.g00120.1.sm.mk Zpz_sc00881.1.g00060.1.sm.mk Zpz_sc00882.1.g00090.1.sm.mk Zpz_sc00883.1.g00200.1.sm.mk Zpz_sc00883.1.g00250.1.sm.mkhc Zpz_sc00886.1.g00040.1.sm.mkhc Zpz_sc00887.1.g00080.1.sm.mkhc Zpz_sc00887.1.g00110.1.sm.mk Zpz_sc00887.1.g00160.1.sm.mkhc Zpz_sc00887.1.g00200.1.sm.mkhc Zpz_sc00888.1.g00160.1.sm.mk Zpz_sc00888.1.g00170.1.am.mkhc Zpz_sc00888.1.g00180.1.sm.mk
Zpz_sc00888.1.g00190.1.am.mk Zpz_sc00889.1.g00020.1.sm.mkhc Zpz_sc00889.1.g00050.1.am.mk Zpz_sc00889.1.g00090.1.sm.mkhc Zpz_sc00889.1.g00100.1.sm.mkhc Zpz_sc00889.1.g00140.1.sm.mkhc Zpz_sc00889.1.g00150.1.sm.mkhc Zpz_sc00889.1.g00210.1.am.mkhc Zpz_sc00889.1.g00260.1.sm.mk Zpz_sc00889.1.g00300.1.am.mkhc Zpz_sc00889.1.g00310.1.sm.mkhc Zpz_sc00889.1.g00320.1.sm.mk Zpz_sc00889.1.g00370.1.sm.mk Zpz_sc00890.1.g00010.1.sm.mk Zpz_sc00891.1.g00180.1.sm.mk Zpz_sc00892.1.g00070.1.am.mk Zpz_sc00892.1.g00090.1.sm.mkhc Zpz_sc00893.1.g00090.1.am.mkhc Zpz_sc00893.1.g00180.1.sm.mk Zpz_sc00893.1.g00220.1.sm.mk Zpz_sc00894.1.g00180.1.sm.mk Zpz_sc00895.1.g00080.1.sm.mkhc Zpz_sc00896.1.g00050.1.am.mk Zpz_sc00896.1.g00110.1.sm.mkhc Zpz_sc00896.1.g00120.1.am.mkhc
Zpz_sc00896.1.g00130.1.sm.mk Zpz_sc00896.1.g00180.1.am.mk Zpz_sc00896.1.g00190.1.am.mk Zpz_sc00896.1.g00200.1.sm.mk Zpz_sc00896.1.g00240.1.am.mk Zpz_sc00897.1.g00050.1.sm.mkhc Zpz_sc00897.1.g00120.1.sm.mk Zpz_sc00897.1.g00130.1.sm.mk Zpz_sc00897.1.g00150.1.sm.mkhc Zpz_sc00897.1.g00160.1.am.mk Zpz_sc00897.1.g00170.1.sm.mkhc Zpz_sc00897.1.g00200.1.sm.mkhc Zpz_sc00897.1.g00210.1.sm.mkhc Zpz_sc00897.1.g00220.1.sm.mk Zpz_sc00897.1.g00270.1.sm.mk Zpz_sc00898.1.g00010.1.sm.mkhc Zpz_sc00899.1.g00040.1.sm.mk Zpz_sc00899.1.g00050.1.sm.mk Zpz_sc00899.1.g00170.1.sm.mk Zpz_sc00899.1.g00180.1.am.mk Zpz_sc00899.1.g00200.1.sm.mkhc Zpz_sc00900.1.g00080.1.am.mkhc Zpz_sc00900.1.g00110.1.sm.mkhc Zpz_sc00900.1.g00180.1.am.mkhc Zpz_sc00900.1.g00190.1.am.mk
Zpz_sc00900.1.g00280.1.am.mkhc Zpz_sc00901.1.g00030.1.am.mk Zpz_sc00901.1.g00040.1.sm.mk Zpz_sc00902.1.g00070.1.am.mk Zpz_sc00903.1.g00010.1.am.mk Zpz_sc00903.1.g00070.1.sm.mk Zpz_sc00904.1.g00050.1.am.mkhc Zpz_sc00905.1.g00140.1.sm.mkhc Zpz_sc00906.1.g00020.1.sm.mk Zpz_sc00906.1.g00110.1.sm.mkhc Zpz_sc00907.1.g00030.1.sm.mkhc Zpz_sc00907.1.g00280.1.sm.mkhc Zpz_sc00907.1.g00310.1.sm.mk Zpz_sc00908.1.g00150.1.am.mkhc Zpz_sc00908.1.g00240.1.sm.mk Zpz_sc00910.1.g00040.1.am.mk Zpz_sc00910.1.g00050.1.am.mk Zpz_sc00911.1.g00110.1.sm.mkhc Zpz_sc00911.1.g00150.1.sm.mk Zpz_sc00911.1.g00220.1.am.mkhc Zpz_sc00912.1.g00120.1.sm.mkhc Zpz_sc00912.1.g00190.1.sm.mk Zpz_sc00913.1.g00070.1.sm.mk Zpz_sc00915.1.g00210.1.sm.mk Zpz_sc00915.1.g00260.1.sm.mkhc
Zpz_sc00916.1.g00040.1.sm.mk Zpz_sc00916.1.g00210.1.sm.mkhc Zpz_sc00916.1.g00220.1.sm.mk Zpz_sc00917.1.g00080.1.am.mk Zpz_sc00918.1.g00090.1.am.mk Zpz_sc00918.1.g00210.1.sm.mkhc Zpz_sc00919.1.g00010.1.am.mk Zpz_sc00919.1.g00050.1.sm.mkhc Zpz_sc00919.1.g00080.1.am.mk Zpz_sc00919.1.g00090.1.am.mk Zpz_sc00919.1.g00160.1.am.mk Zpz_sc00919.1.g00180.1.sm.mk Zpz_sc00923.1.g00120.1.sm.mkhc Zpz_sc00923.1.g00130.1.sm.mk Zpz_sc00923.1.g00160.1.am.mk Zpz_sc00923.1.g00190.1.am.mk Zpz_sc00923.1.g00210.1.sm.mkhc Zpz_sc00923.1.g00360.1.sm.mkhc Zpz_sc00924.1.g00090.1.sm.mkhc Zpz_sc00924.1.g00150.1.sm.mkhc Zpz_sc00926.1.g00090.1.am.mk Zpz_sc00926.1.g00100.1.sm.mkhc Zpz_sc00927.1.g00060.1.am.mk Zpz_sc00927.1.g00070.1.am.mk Zpz_sc00927.1.g00250.1.sm.mk
Zpz_sc00927.1.g00260.1.am.mkhc Zpz_sc00928.1.g00040.1.sm.mkhc Zpz_sc00928.1.g00070.1.sm.mkhc Zpz_sc00928.1.g00100.1.am.mkhc Zpz_sc00928.1.g00190.1.am.mk Zpz_sc00929.1.g00040.1.sm.mk Zpz_sc00929.1.g00190.1.sm.mk Zpz_sc00930.1.g00210.1.am.mk Zpz_sc00930.1.g00220.1.am.mk Zpz_sc00931.1.g00050.1.am.mk Zpz_sc00931.1.g00100.1.sm.mkhc Zpz_sc00931.1.g00120.1.am.mkhc Zpz_sc00931.1.g00150.1.sm.mk Zpz_sc00932.1.g00080.1.sm.mkhc Zpz_sc00933.1.g00070.1.sm.mkhc Zpz_sc00935.1.g00010.1.am.mk Zpz_sc00935.1.g00040.1.sm.mkhc Zpz_sc00935.1.g00100.1.sm.mkhc Zpz_sc00935.1.g00190.1.sm.mkhc Zpz_sc00936.1.g00030.1.sm.mkhc Zpz_sc00938.1.g00190.1.sm.mk Zpz_sc00939.1.g00150.1.sm.mk Zpz_sc00940.1.g00080.1.sm.mkhc Zpz_sc00940.1.g00100.1.sm.mkhc Zpz_sc00940.1.g00130.1.am.mkhc
